KBase model GCF_000969885.1: Pyruvate metabolism
Organism: Methanosarcina thermophila TM-1
4 reactions and 4 genes.
The model file names no subsystems; reactions are grouped by the subsystem or pathway that their identifiers have in BiGG, VMH, KEGG or MetaCyc, so a group may be only a fragment of its pathway.

1. phosphate:oxaloacetate carboxy-lyase (adding phosphate;phosphoenolpyruvate-forming) (rxn00251_c0), EC 4.1.1.31
   Phosphate + Oxaloacetate + H+ <=> H2O + CO2 + Phosphoenolpyruvate  (cytosol)
   Genes: ppcA
   KEGG R00345

2. ATP:pyruvate,phosphate phosphotransferase (rxn00151_c0), EC 2.7.9.1
   ATP + Phosphate + Pyruvate <=> PPi + AMP + Phosphoenolpyruvate + 2 H+  (cytosol)
   Genes: ppdK
   KEGG R00206

3. (S)-Malate:NADP+ oxidoreductase(oxaloacetate-decarboxylating) (rxn00161_c0), EC 1.1.1.40
   NADP + L-Malate => NADPH + CO2 + Pyruvate  (cytosol)
   Genes: MSTHT_RS01630
   KEGG R00216

4. ATP:pyruvate,water phosphotransferase (rxn00147_c0), EC 2.7.9.2
   H2O + ATP + Pyruvate => Phosphate + AMP + Phosphoenolpyruvate + 3 H+  (cytosol)
   Genes: ppsA
   KEGG R00199